A KEGG organism pathway
Organism: Roseobacter fucihabitans (Prokaryotes > Bacteria > Alphaproteobacteria > Roseobacter)
The steps and any description are KEGG's general ones. This genome's genes are matched to them by orthology.

[Genes]
- cysE (ROLI_028530): (GenBank) Serine acetyltransferase [K00640; EC 2.3.1.30]

This pathway is Exopolysaccharide biosynthesis - Roseobacter fucihabitans.
KEGG pathway rfu00543
Class: Metabolism > Glycan biosynthesis and metabolism
